Pathway: Mismatch repair - Yoonia vestfoldensis
KEGG pathway lvs03430
Organism: Yoonia vestfoldensis (Prokaryotes > Bacteria > Alphaproteobacteria > Yoonia)
Genes are placed on KEGG's reference pathway by orthology. The organism may not use every step.
Class: Genetic Information Processing > Replication and repair

## Genes
* mutS (LOKVESSMR4R_03564): DNA mismatch repair protein MutS [K03555]
* mutL (LOKVESSMR4R_03797): DNA mismatch repair protein MutL [K03572]
* uvrD (LOKVESSMR4R_00985): DNA helicase II [K03657; EC 5.6.2.4]
* sbcB (LOKVESSMR4R_02610): exodeoxyribonuclease I [K01141; EC 3.1.11.1]
* sbcB (LOKVESSMR4R_03167): exodeoxyribonuclease I [K01141; EC 3.1.11.1]
* xseA (LOKVESSMR4R_02043): exodeoxyribonuclease 7 large subunit [K03601; EC 3.1.11.6]
* xseB (LOKVESSMR4R_03361): exodeoxyribonuclease 7 small subunit [K03602; EC 3.1.11.6]
* recJ (LOKVESSMR4R_02090): single-stranded-DNA-specific exonuclease RecJ [K07462; EC 3.1.-.-]
* ssb (LOKVESSMR4R_01395): single-stranded DNA-binding protein [K03111]
* dnaE1 (LOKVESSMR4R_00599): DNA polymerase III subunit alpha [K02337; EC 2.7.7.7]
* dnaN (LOKVESSMR4R_03316): DNA polymerase III subunit beta [K02338; EC 2.7.7.7]
* dnaX (LOKVESSMR4R_02669): DNA polymerase III subunit tau [K02343; EC 2.7.7.7]
* LOKVESSMR4R_03763: DNA polymerase III subunit delta [K02340; EC 2.7.7.7]
* dnaX (LOKVESSMR4R_01935): DNA polymerase III subunit tau [K02341; EC 2.7.7.7]
* polC (LOKVESSMR4R_03355): DNA polymerase III PolC-type [K02342; EC 2.7.7.7]
* dnaQ (LOKVESSMR4R_03580): DNA polymerase III subunit epsilon [K02342; EC 2.7.7.7]
* LOKVESSMR4R_01618: DNA polymerase III subunit chi [K02339; EC 2.7.7.7]
* ligA (LOKVESSMR4R_01464): DNA ligase [K01972; EC 6.5.1.2]
* LOKVESSMR4R_00730: replication factor
